One subsystem of Path2Models BMID000000140574, a genome-scale metabolic model of Acidovorax sp. (strain JS42): 4 reactions and 1 gene.
The model assigns no subsystems; reactions are grouped by the KEGG pathway of their KEGG reaction, so a group may be only a fragment of its pathway. Arrows are two-way because the pipeline did not curate directions.

1. Plasmanylcholine 2-acylhydrolase, EC 3.1.1.4
   1-alkyl-sn-glycero-3-phosphocholine + fatty acid anion ⇌ 2-acyl-1-alkyl-sn-glycero-3-phosphocholine + H2O  (intracellular)
   Genes: Ajs_3867

2. Acyl-CoA:1-alkyl-sn-glycero-3-phosphocholine O-acyltransferase, EC 2.3.1.23, 2.3.1.63
   1-alkyl-sn-glycero-3-phosphocholine + acyl-CoA ⇌ CoA + 2-acyl-1-alkyl-sn-glycero-3-phosphocholine  (intracellular)
   Genes: Ajs_3867

3. Plasmenylethanolamine 2-acylhydrolase, EC 3.1.1.4
   1-(alk-1-enyl)-sn-glycero-3-phosphoethanolamine + fatty acid anion ⇌ 1-(alk-1-enyl)-2-acyl-sn-glycero-3-phosphoethanolamine + H2O  (intracellular)
   Genes: Ajs_3867

4. Acyl-CoA:1-alkenylglycerophosphoethanolamine O-acyltransferase, EC 2.3.1.121
   CoA + 1-(alk-1-enyl)-2-acyl-sn-glycero-3-phosphoethanolamine ⇌ acyl-CoA + 1-(alk-1-enyl)-sn-glycero-3-phosphoethanolamine  (intracellular)
   Genes: Ajs_3867

Subsystem: Ether lipid metabolism